Lipopolysaccharide biosynthesis - Arabidopsis lyrata (lyrate rockcress)
KEGG pathway aly00540
Organism: Arabidopsis lyrata (lyrate rockcress) (Eukaryotes > Plants > Eudicots > Mustard family)
Projected from a reference pathway through KEGG orthologs, so not all of it need apply to this organism.
Only part of this genome's gene assignments is listed here.
Class: Metabolism > Glycan biosynthesis and metabolism

## KDO2-lipid A biosynthesis, Raetz pathway, LpxL-LpxM type (module M00060, partly present)
Step 1: UDP-N-acetyl-alpha-D-glucosamine => UDP-3-O-(3-hydroxytetradecanoyl)-N-acetylglucosamine. (3R)-3-Hydroxytetradecanoyl-[acyl-carrier protein] + UDP-N-acetyl-alpha-D-glucosamine <=> Acyl-carrier protein + UDP-3-O-(3-hydroxytetradecanoyl)-N-acetylglucosamine (R04567, EC 2.3.1.129). Catalysed by UDP-N-acetylglucosamine acyltransferase: 9303475.
Step 2: UDP-3-O-(3-hydroxytetradecanoyl)-N-acetylglucosamine => UDP-3-O-(3-hydroxytetradecanoyl)-D-glucosamine. UDP-3-O-(3-hydroxytetradecanoyl)-N-acetylglucosamine + H2O <=> UDP-3-O-(3-hydroxytetradecanoyl)-D-glucosamine + Acetate (R04587, EC 3.5.1.108). Catalysed by UDP-3-O-[3-hydroxymyristoyl] N-acetylglucosamine deacetylase: 9329494.
Step 3: UDP-3-O-(3-hydroxytetradecanoyl)-D-glucosamine => UDP-2,3-bis(3-hydroxytetradecanoyl)glucosamine. UDP-3-O-(3-hydroxytetradecanoyl)-D-glucosamine + (3R)-3-Hydroxytetradecanoyl-[acyl-carrier protein] <=> UDP-2,3-bis(3-hydroxytetradecanoyl)glucosamine + Acyl-carrier protein (R04550, EC 2.3.1.191). Catalysed by UDP-3-O-[3-hydroxymyristoyl] glucosamine N-acyltransferase: 9303930, 9310905.
Step 4: UDP-2,3-bis(3-hydroxytetradecanoyl)glucosamine => Lipid X. Reaction R04549.
Step 5: UDP-2,3-bis(3-hydroxytetradecanoyl)glucosamine + Lipid X => Lipid A disaccharide. UDP-2,3-bis(3-hydroxytetradecanoyl)glucosamine + Lipid X <=> UDP + Lipid A disaccharide (R04606, EC 2.4.1.182). Catalysed by lipid-A-disaccharide synthase: 9319715.
Step 6: Lipid A disaccharide => 2,3,2'3'-Tetrakis(3-hydroxytetradecanoyl)-D-glucosaminyl-1,6-beta-D-glucosamine 1,4'-bisphosphate. ATP + Lipid A disaccharide <=> ADP + 2,3,2'3'-Tetrakis(3-hydroxytetradecanoyl)-D-glucosaminyl-1,6-beta-D-glucosamine 1,4'-bisphosphate (R04657, EC 2.7.1.130). Catalysed by tetraacyldisaccharide 4'-kinase: 9319315.
Step 7: 2,3,2'3'-Tetrakis(3-hydroxytetradecanoyl)-D-glucosaminyl-1,6-beta-D-glucosamine 1,4'-bisphosphate => 3-Deoxy-D-manno-octulosonyl-lipid IV(A). 2,3,2'3'-Tetrakis(3-hydroxytetradecanoyl)-D-glucosaminyl-1,6-beta-D-glucosamine 1,4'-bisphosphate + CMP-3-deoxy-D-manno-octulosonate <=> 3-Deoxy-D-manno-octulosonyl-lipid IV(A) + CMP (R04658, EC 2.4.99.12). Catalysed by 3-deoxy-D-manno-octulosonic-acid transferase: 9309181.
Step 8: 3-Deoxy-D-manno-octulosonyl-lipid IV(A) => KDO2-lipid IVA. 3-Deoxy-D-manno-octulosonyl-lipid IV(A) + CMP-3-deoxy-D-manno-octulosonate <=> KDO2-lipid IVA + CMP (R05074, EC 2.4.99.13). Catalysed by 3-deoxy-D-manno-octulosonic-acid transferase: 9309181.
Step 9: KDO2-lipid IVA => Lauroyl-KDO2-lipid IV(A). Reaction R05146.
Step 10: Lauroyl-KDO2-lipid IV(A) => KDO2-lipid A. Reaction R05075.

## Further reactions
* 3-Deoxy-D-manno-octulosonyl-lipid IV(A) + CMP-3-deoxy-D-manno-octulosonate <=> Di[3-deoxy-D-manno-octulosonyl]-lipid IV(A) + CMP (R06285, EC 2.4.99.13). Catalysed by 3-deoxy-D-manno-octulosonic-acid transferase: 9309181.
